EMBL GEMs Williamsia muralis NBRC 105860: Anaplerotic Reactions
Organism: Williamsia muralis NBRC 105860
8 reactions and 9 genes.
The model file names no subsystems; reactions are grouped by the subsystem or pathway that their identifiers have in BiGG, VMH, KEGG or MetaCyc, so a group may be only a fragment of its pathway.

1. Isocitrate lyase (ICL), EC 4.1.3.1
   Isocitrate -> Glyoxylate + Succinate  (cytosol)
   Genes: WP_062795253.1

2. Malate synthase (MALS), EC 2.3.3.9
   Acetyl-CoA + Glyoxylate + H2O -> Coenzyme A + H+ + L-Malate  (cytosol)
   Genes: WP_062798397.1

3. Malic enzyme (NAD) (ME1), EC 1.1.1.39
   L-Malate + Nicotinamide adenine dinucleotide -> CO2 + Nicotinamide adenine dinucleotide - reduced + Pyruvate  (cytosol)
   Genes: WP_062800196.1

4. Malic enzyme (NADP) (ME2), EC 1.1.1.40
   L-Malate + Nicotinamide adenine dinucleotide phosphate -> CO2 + Nicotinamide adenine dinucleotide phosphate - reduced + Pyruvate  (cytosol)
   Genes: WP_062800196.1

5. Inorganic diphosphatase (PPA), EC 3.6.1.1
   H2O + Diphosphate -> H+ + 2 Phosphate  (cytosol)
   Genes: WP_023955670.1 or WP_023961317.1 or WP_062796837.1 or WP_084248504.1

6. Inorganic triphosphatase (PPA2), EC 3.6.1.25
   H2O + Inorganic triphosphate -> H+ + Phosphate + Diphosphate  (cytosol)
   Genes: WP_023961317.1 or WP_062796837.1

7. Phosphoenolpyruvate carboxylase (PPC), EC 4.1.1.31
   CO2 + H2O + Phosphoenolpyruvate -> H+ + Oxaloacetate + Phosphate  (cytosol)
   Genes: WP_084248291.1

8. Phosphoenolpyruvate carboxykinase (PPCK), EC 4.1.1.49
   ATP + Oxaloacetate -> ADP + CO2 + Phosphoenolpyruvate  (cytosol)
   Genes: WP_062796832.1

Genes: WP_062795253.1, WP_062798397.1, WP_062800196.1, WP_023955670.1, WP_023961317.1, WP_062796837.1, WP_084248504.1, WP_084248291.1, WP_062796832.1